Basal transcription factors - Neodiprion pinetum (white pine sawfly)
KEGG pathway npt03022
Organism: Neodiprion pinetum (white pine sawfly) (Eukaryotes > Animals > Insects > Hymenoptera)
The steps and any description are KEGG's general ones. This genome's genes are matched to them by orthology.
Class: Genetic Information Processing > Transcription

Genes:
- TfIIA-L (124216154): transcription initiation factor IIA subunit 1 isoform X1 [K03122]
- TfIIA-S (124217510): transcription initiation factor IIA subunit 2 [K03123]
- TfIIB (124211438): transcription initiation factor IIB [K03124]
- Tbp (124211961): TATA-box-binding protein [K03120]
- Trf (124215419): uncharacterized protein Trf [K03120]
- Trf2 (124219656): TATA box-binding protein-like 1 [K03120]
- Taf1 (124211927): transcription initiation factor TFIID subunit 1 [K03125; EC 2.3.1.48, 2.7.11.1]
- Taf2 (124219917): transcription initiation factor TFIID subunit 2 [K03128]
- Taf7 (124217867): transcription initiation factor TFIID subunit 7 [K03132]
- Taf8 (124213569): transcription initiation factor TFIID subunit 8 [K14649]
- Taf3 (124220593): transcription initiation factor TFIID subunit 3 isoform X1 [K14650]
- 124217820: transcription initiation factor TFIID subunit 10 [K03134]
- Taf5 (124212696): transcription initiation factor TFIID subunit 5 [K03130]
- wda (124217921): TAF5-like RNA polymerase II p300/CBP-associated factor-associated factor 65 kDa subunit 5L [K03130]
- Taf12 (124218081): transcription initiation factor TFIID subunit 12 isoform X1 [K03126]
- 124220626: transcription initiation factor TFIID subunit 6 isoform X1 [K03131]
- Taf9 (124214261): transcription initiation factor TFIID subunit 9 [K03133]
- Taf11 (124212061): transcription initiation factor TFIID subunit 11 isoform X1 [K03135]
- Taf13 (124215910): transcription initiation factor TFIID subunit 13 isoform X1 [K03127]
- TfIIEalpha (124217861): general transcription factor IIE subunit 1 [K03136]
- TfIIEbeta (124213464): transcription initiation factor IIE subunit beta [K03137]
- TfIIFalpha (124211157): general transcription factor IIF subunit 1 isoform X2 [K03138]
- TfIIFbeta (124214260): general transcription factor IIF subunit 2 [K03139; EC 5.6.2.-]
- Tfb1 (124220854): general transcription factor IIH subunit 1 isoform X1 [K03141]
- Ssl1 (124219352): general transcription factor IIH subunit 2 [K03142]
- Tfb4 (124220829): general transcription factor IIH subunit 3 isoform X1 [K03143]
- mrn (124220292): general transcription factor IIH subunit 4 isoform X1 [K03144]
- hay (124211998): general transcription and DNA repair factor IIH helicase/translocase subunit XPB [K10843; EC 5.6.2.4]
- Xpd (124223571): general transcription and DNA repair factor IIH helicase subunit XPD isoform X1 [K10844; EC 5.6.2.3]
- Tfb5 (124210625): general transcription factor IIH subunit 5 [K10845]
- Cdk7 (124222057): cyclin-dependent kinase 7 [K02202; EC 2.7.11.22, 2.7.11.23]
- Mat1 (124219893): CDK-activating kinase assembly factor MAT1 [K10842]
- CycH (124216697): cyclin-H isoform X2 [K06634]
